Pathway: Methane metabolism - Amycolatopsis roodepoortensis
KEGG pathway aroo00680
Organism: Amycolatopsis roodepoortensis (Prokaryotes > Bacteria > Actinomycetota > Amycolatopsis)
Genes are placed on KEGG's reference pathway by orthology. The organism may not use every step.
Class: Metabolism > Energy metabolism

Methane is metabolized principally by methanotrophs and methanogens in the global carbon cycle. Methanotrophs consume methane as the only source of carbon, while methanogens produce methane as a metabolic byproduct. Methylotrophs, which are microorganisms that can obtain energy for growth by oxidizing one-carbon compounds, such as methanol and methane, are situated between methanotrophs and methanogens. Methanogens can obtain energy for growth by converting a limited number of substrates to methane under anaerobic conditions. Three types of methanogenic pathways are known: CO2 to methane, methanol to methane, and acetate to methane. Methanogens use 2-mercaptoethanesulfonate (CoM; coenzyme M) as the terminal methyl carrier in methanogenesis and have four enzymes for CoM biosynthesis. Coenzyme B-Coenzyme M heterodisulfide reductase (Hdr), requiring for the final reaction steps of methanogenic pathway, is divided into two types: cytoplasmic HdrABC in most methanogens and membrane-bound HdrED in Methanosarcina species. In methanotrophs and methyltrophs methane is oxidized to form formaldehyde, which is at the diverging point for further oxidation to CO2 for energy source and assimilation for biosynthesis. There are three pathways that convert formaldehyde to C2 or C3 compounds: serine pathway, ribulose monophosphate pathway, and xylulose monophosphate pathway. The first two pathways are found in prokaryotes and the third is found in yeast. As a special case of methylotrophs, various amines can be used as carbon sources in trimethylamine metabolism.

## Serine biosynthesis, glycerate-3P => serine (module M00020, complete in this genome)
1. 3-Phospho-D-glycerate => 3-Phosphonooxypyruvate. 3-Phospho-D-glycerate + NAD+ <=> 3-Phosphonooxypyruvate + NADH + H+ (R01513, EC 1.1.1.95). Catalysed by D-3-phosphoglycerate dehydrogenase / 2-oxoglutarate reductase: NQK81_22460, serA (NQK81_34665).
2. 3-Phosphonooxypyruvate => O-Phospho-L-serine. O-Phospho-L-serine + 2-Oxoglutarate <=> 3-Phosphonooxypyruvate + L-Glutamate (R04173, EC 2.6.1.52). Catalysed by phosphoserine aminotransferase: serC (NQK81_29325).
3. O-Phospho-L-serine => L-Serine. O-Phospho-L-serine + H2O <=> L-Serine + Orthophosphate (R00582, EC 3.1.3.3). Catalysed by phosphoserine phosphatase: serB (NQK81_33275).

## F420 biosynthesis, archaea (module M00378, partly present)
1. 5-Amino-6-(1-D-ribitylamino)uracil => 5-Amino-5-(4-hydroxybenzyl)-6-(D-ribitylimino)-5,6-dihydrouracil. 5-Amino-6-(1-D-ribitylamino)uracil + L-Tyrosine + S-Adenosyl-L-methionine <=> 5-Amino-5-(4-hydroxybenzyl)-6-(D-ribitylimino)-5,6-dihydrouracil + Iminoglycine + L-Methionine + 5'-Deoxyadenosine (R12161, EC 2.5.1.147). Catalysed by FO synthase: NQK81_13895.
2. 5-Amino-5-(4-hydroxybenzyl)-6-(D-ribitylimino)-5,6-dihydrouracil => 7,8-Didemethyl-8-hydroxy-5-deazariboflavin. 5-Amino-5-(4-hydroxybenzyl)-6-(D-ribitylimino)-5,6-dihydrouracil + S-Adenosyl-L-methionine <=> 7,8-Didemethyl-8-hydroxy-5-deazariboflavin + Ammonia + L-Methionine + 5'-Deoxyadenosine (R12162, EC 4.3.1.32). Catalysed by FO synthase: NQK81_13895.
3. New starting compound: (2S)-2-Phospholactate => (2S)-Lactyl-2-diphospho-5'-guanosine. (2S)-2-Phospholactate + GTP <=> (2S)-Lactyl-2-diphospho-5'-guanosine + Diphosphate (R09397, EC 2.7.7.68). Catalysed by 2-phospho-L-lactate/phosphoenolpyruvate guanylyltransferase: cofC (NQK81_35960).
4. (2S)-Lactyl-2-diphospho-5'-guanosine + 7,8-Didemethyl-8-hydroxy-5-deazariboflavin => Coenzyme F420-0. 7,8-Didemethyl-8-hydroxy-5-deazariboflavin + (2S)-Lactyl-2-diphospho-5'-guanosine <=> Coenzyme F420-0 + GMP (R09398, EC 2.7.8.28). Catalysed by LPPG:FO 2-phospho-L-lactate transferase: cofD (NQK81_17830).
5. Coenzyme F420-0 => Coenzyme F420-1. Coenzyme F420-0 + GTP + L-Glutamate <=> Coenzyme F420-1 + GDP + Orthophosphate (R09399, EC 6.3.2.31). Catalysed by dehydro coenzyme F420 reductase / coenzyme F420-0:L-glutamate ligase / coenzyme F420-1:gamma-L-glutamate ligase: NQK81_17835.
6. Coenzyme F420-1 => Coenzyme F420. Coenzyme F420-1 + GTP + L-Glutamate <=> Coenzyme F420 + GDP + Orthophosphate (R09400, EC 6.3.2.34). Catalysed by dehydro coenzyme F420 reductase / coenzyme F420-0:L-glutamate ligase / coenzyme F420-1:gamma-L-glutamate ligase: NQK81_17835.

## Formaldehyde assimilation, ribulose monophosphate pathway (module M00345, partly present)
1. D-Ribulose 5-phosphate + Formaldehyde => D-arabino-Hex-3-ulose 6-phosphate. Reaction R05338. No gene is listed for this step.
2. D-arabino-Hex-3-ulose 6-phosphate => D-Fructose 6-phosphate. Reaction R05339. No gene is listed for this step.
3. D-Fructose 6-phosphate => D-Fructose 1,6-bisphosphate. ATP + D-Fructose 6-phosphate <=> ADP + D-Fructose 1,6-bisphosphate (R00756, EC 2.7.1.11). Catalysed by ATP-dependent phosphofructokinase / diphosphate-dependent phosphofructokinase: NQK81_10225.
4. D-Fructose 1,6-bisphosphate <=> D-Glyceraldehyde 3-phosphate. D-Fructose 1,6-bisphosphate <=> Glycerone phosphate + D-Glyceraldehyde 3-phosphate (R01068, EC 4.1.2.13). Catalysed by fructose-bisphosphate aldolase, class II: fbaA (NQK81_24280), NQK81_40890.

## Further reactions
  Glycine => L-Serine. 5,10-Methylenetetrahydrofolate + Glycine + H2O <=> Tetrahydrofolate + L-Serine (R00945, EC 2.1.2.1). Catalysed by glycine hydroxymethyltransferase: NQK81_22770, NQK81_36380.
  2-Phospho-D-glycerate <=> Phosphoenolpyruvate. 2-Phospho-D-glycerate <=> Phosphoenolpyruvate + H2O (R00658, EC 4.2.1.11). Catalysed by enolase 1/2/3: eno (NQK81_31155).
  Oxaloacetate => (S)-Malate. (S)-Malate + NAD+ <=> Oxaloacetate + NADH + H+ (R00342, EC 1.1.1.37). Catalysed by malate dehydrogenase: NQK81_00370.
  L-Malyl-CoA => Glyoxylate. L-Malyl-CoA <=> Acetyl-CoA + Glyoxylate (R00473, EC 4.1.3.24). Catalysed by malyl-CoA/(S)-citramalyl-CoA lyase: NQK81_25995.
  Acetate <=> Acetyl-CoA. ATP + Acetate + CoA <=> AMP + Diphosphate + Acetyl-CoA (R00235, EC 6.2.1.1). Catalysed by acetyl-CoA synthetase: NQK81_03985, acs (NQK81_23060), NQK81_44430.
  (2R)-O-Phospho-3-sulfolactate => (2R)-3-Sulfolactate. (2R)-O-Phospho-3-sulfolactate + H2O <=> (2R)-3-Sulfolactate + Orthophosphate (R05789, EC 3.1.3.71). Catalysed by 2-phosphosulfolactate phosphatase: NQK81_13040.
  (2R)-3-Sulfolactate => 3-Sulfopyruvate. (2R)-3-Sulfolactate + NAD+ <=> 3-Sulfopyruvate + NADH + H+ (R07136, EC 1.1.1.37). Catalysed by malate dehydrogenase: NQK81_00370.
  D-Fructose 1,6-bisphosphate => D-Fructose 6-phosphate. D-Fructose 1,6-bisphosphate + H2O <=> D-Fructose 6-phosphate + Orthophosphate (R00762, EC 3.1.3.11). Catalysed by fructose-1,6-bisphosphatase II: glpX (NQK81_31615).
  L-Serine => 5,10-Methylenetetrahydromethanopterin. L-Serine + 5,6,7,8-Tetrahydromethanopterin <=> 5,10-Methylenetetrahydromethanopterin + Glycine + H2O (R09099, EC 2.1.2.1). Catalysed by glycine hydroxymethyltransferase: NQK81_22770, NQK81_36380.
  2-Phospho-D-glycerate <=> 3-Phospho-D-glycerate (R01518, EC 5.4.2.11). Catalysed by 2,3-bisphosphoglycerate-dependent phosphoglycerate mutase: NQK81_18125, NQK81_20505.
  Phosphoenolpyruvate => Enolpyruvoyl-2-diphospho-5'-guanosine. Phosphoenolpyruvate + GTP <=> Enolpyruvoyl-2-diphospho-5'-guanosine + Diphosphate (R12646, EC 2.7.7.105). Catalysed by 2-phospho-L-lactate/phosphoenolpyruvate guanylyltransferase: cofC.
  Enolpyruvoyl-2-diphospho-5'-guanosine + 7,8-Didemethyl-8-hydroxy-5-deazariboflavin => Dehydro coenzyme F420-0. Enolpyruvoyl-2-diphospho-5'-guanosine + 7,8-Didemethyl-8-hydroxy-5-deazariboflavin <=> GMP + Dehydro coenzyme F420-0 (R12648, EC 2.7.8.28). Catalysed by LPPG:FO 2-phospho-L-lactate transferase: cofD.
  Dehydro coenzyme F420-0 => Coenzyme F420-0. Coenzyme F420-0 + FMN <=> Dehydro coenzyme F420-0 + Reduced FMN (R12720, EC 1.3.8.17). Catalysed by dehydro coenzyme F420 reductase / coenzyme F420-0:L-glutamate ligase / coenzyme F420-1:gamma-L-glutamate ligase: NQK81_17835.
  S-(Hydroxymethyl)glutathione => S-Formylglutathione. S-(Hydroxymethyl)glutathione + NAD+ <=> S-Formylglutathione + NADH + H+ (R06983, EC 1.1.1.284). Catalysed by S-(hydroxymethyl)glutathione dehydrogenase / alcohol dehydrogenase: NQK81_11555.

## Modules complete in this genome
  Serine biosynthesis, glycerate-3P => serine (M00020)
